Organism: Mergibacter septicus 27517-4-I1, genome GCF_003265225.1 (Gammaproteobacteria); 1 of 5 orthologous groups of one pathway present.

- Lpd, Dihydrolipoyl dehydrogenase (COG1249; EC 1.8.1.4): CEP47_RS03385 (WP_261920955.1, 474 aa), CEP47_RS06005 (WP_261920484.1, 450 aa)
Not found in this genome: GcvP1 (COG0403), GcvP2 (COG1003), GcvT (COG0404), GcvH (COG0509)

Pathway or system: Glycine cleavage.
